Organism: Amazona guildingii. Proteins placed by automatic annotation (unreviewed entries).

Member: NAD(P)H oxidase (H2O2-forming) (EC 1.6.3.1). Genes: Duox2 (AMAGUI_R14051, A0A7L0MF84)
  NADH + O2 + H(+) = H2O2 + NAD(+) [RHEA:11264]
  NADPH + O2 + H(+) = H2O2 + NADP(+) [RHEA:11260]

Pathway: thyroid hormone biosynthesis (hormone biosynthesis) in Amazona guildingii.
